Pathway: One carbon pool by folate - Actinosynnema pretiosum
KEGG pathway apre00670
Organism: Actinosynnema pretiosum (Prokaryotes > Bacteria > Actinomycetota > Actinosynnema)
The steps and any description are KEGG's general ones. This genome's genes are matched to them by orthology.
Class: Metabolism > Metabolism of cofactors and vitamins

## Methionine degradation (module M00035, complete in this genome)
1) L-Methionine => S-Adenosyl-L-methionine. Orthophosphate + Diphosphate + S-Adenosyl-L-methionine <=> ATP + L-Methionine + H2O (R00177, EC 2.5.1.6). Catalysed by S-adenosylmethionine synthetase: CNX65_15725, CNX65_26060.
2) S-Adenosyl-L-methionine => S-Adenosyl-L-homocysteine. S-Adenosyl-L-methionine + DNA cytosine <=> S-Adenosyl-L-homocysteine + 5-Methylcytosine in DNA (R04858, EC 2.1.1.37). Catalysed by DNA (cytosine-5)-methyltransferase 1: CNX65_00820, CNX65_05280.
3) S-Adenosyl-L-homocysteine => L-Homocysteine. S-Adenosyl-L-homocysteine + H2O <=> Adenosine + L-Homocysteine (R00192, EC 3.13.2.1). Catalysed by adenosylhomocysteinase: CNX65_15720, CNX65_31105.
4) L-Serine + L-Homocysteine => L-Cystathionine. L-Serine + L-Homocysteine <=> L-Cystathionine + H2O (R01290, EC 4.2.1.22). Catalysed by cystathionine beta-synthase: CNX65_03495.

## C1-unit interconversion, prokaryotes (module M00140, partly present)
1) Tetrahydrofolate <=> 5,10-Methylenetetrahydrofolate. 5,10-Methylenetetrahydrofolate + Glycine + H2O <=> Tetrahydrofolate + L-Serine (R00945, EC 2.1.2.1). Catalysed by glycine hydroxymethyltransferase: CNX65_27725.
2) 5,10-Methylenetetrahydrofolate <=> 5,10-Methenyltetrahydrofolate. 5,10-Methylenetetrahydrofolate + NADP+ <=> 5,10-Methenyltetrahydrofolate + NADPH (R01220, EC 1.5.1.5). Catalysed by methylenetetrahydrofolate dehydrogenase (NADP+) / methenyltetrahydrofolate cyclohydrolase: CNX65_20105, CNX65_31890.
3) 5,10-Methenyltetrahydrofolate <=> 10-Formyltetrahydrofolate. 5,10-Methenyltetrahydrofolate + H2O <=> 10-Formyltetrahydrofolate + H+ (R01655, EC 3.5.4.9). Catalysed by methylenetetrahydrofolate dehydrogenase (NADP+) / methenyltetrahydrofolate cyclohydrolase: CNX65_20105, CNX65_31890.
4) 10-Formyltetrahydrofolate <=> Tetrahydrofolate. Reaction R00943. No gene is listed for this step.

## Further reactions
  L-Cystathionine => L-Cysteine. L-Cystathionine + H2O <=> L-Cysteine + Ammonia + 2-Oxobutanoate (R01001, EC 4.4.1.1). Catalysed by cystathionine gamma-lyase: CNX65_29490.
  Betaine aldehyde => Betaine. Betaine aldehyde + NAD+ + H2O <=> Betaine + NADH + 2 H+ (R02565, EC 1.2.1.8). Catalysed by betaine-aldehyde dehydrogenase: CNX65_18280.
  Betaine aldehyde => Betaine. Betaine aldehyde + NADP+ + H2O <=> Betaine + NADPH + 2 H+ (R02566, EC 1.2.1.8). Catalysed by betaine-aldehyde dehydrogenase: CNX65_18280.
  5-Methyltetrahydrofolate <=> Tetrahydrofolate. 5-Methyltetrahydrofolate + L-Homocysteine <=> Tetrahydrofolate + L-Methionine (R00946, EC 2.1.1.13). Catalysed by 5-methyltetrahydrofolate--homocysteine methyltransferase: metH (CNX65_11265).
  Tetrahydrofolate <=> 5,10-Methylenetetrahydrofolate. [Protein]-S8-aminomethyldihydrolipoyllysine + Tetrahydrofolate <=> Dihydrolipoylprotein + 5,10-Methylenetetrahydrofolate + Ammonia (R04125, EC 2.1.2.10). Catalysed by glycine cleavage system T protein (aminomethyltransferase): gcvT (CNX65_27730).
  5,10-Methylenetetrahydrofolate <=> Dihydrofolate. dUMP + 5,10-Methylenetetrahydrofolate <=> Dihydrofolate + dTMP (R02101, EC 2.1.1.45). Catalysed by thymidylate synthase: CNX65_22875.
  5,10-Methylenetetrahydrofolate <=> Tetrahydrofolate. 5,10-Methylenetetrahydrofolate + dUMP + NADPH + H+ <=> Tetrahydrofolate + dTMP + NADP+ (R06613, EC 2.1.1.148). Catalysed by thymidylate synthase (FAD): thyX (CNX65_28485).
  5,10-Methylenetetrahydrofolate => 5-Methyltetrahydrofolate. 5-Methyltetrahydrofolate + NAD+ <=> 5,10-Methylenetetrahydrofolate + NADH + H+ (R07168, EC 1.5.1.54). Catalysed by methylenetetrahydrofolate reductase (NADH): CNX65_06945.
  5,10-Methenyltetrahydrofolate => Folinic acid. Folinic acid <=> 5,10-Methenyltetrahydrofolate + H2O (R02300, EC 2.1.2.10). Catalysed by glycine cleavage system T protein (aminomethyltransferase): gcvT.
  Folinic acid => 5,10-Methenyltetrahydrofolate. ATP + Folinic acid + H+ <=> ADP + Orthophosphate + 5,10-Methenyltetrahydrofolate (R02301, EC 6.3.3.2). Catalysed by 5-formyltetrahydrofolate cyclo-ligase: CNX65_03110.
  5,10-Methenyltetrahydrofolate => Tetrahydrofolate. 5'-Phosphoribosylglycinamide + 5,10-Methenyltetrahydrofolate + H2O <=> 5'-Phosphoribosyl-N-formylglycinamide + Tetrahydrofolate (R04326, EC 2.1.2.2). Catalysed by phosphoribosylglycinamide formyltransferase 1: CNX65_31920.
  10-Formyltetrahydrofolate => Tetrahydrofolate. 10-Formyltetrahydrofolate + H2O <=> Formate + Tetrahydrofolate (R00944, EC 3.5.1.10). Catalysed by formyltetrahydrofolate deformylase: purU (CNX65_33350).
  10-Formyltetrahydrofolate <=> Tetrahydrofolate. 10-Formyltetrahydrofolate + 5'-Phosphoribosylglycinamide <=> Tetrahydrofolate + 5'-Phosphoribosyl-N-formylglycinamide (R04325, EC 2.1.2.2). Catalysed by phosphoribosylglycinamide formyltransferase 1: CNX65_31920.
  10-Formyltetrahydrofolate <=> Tetrahydrofolate. 10-Formyltetrahydrofolate + 1-(5'-Phosphoribosyl)-5-amino-4-imidazolecarboxamide <=> Tetrahydrofolate + 1-(5'-Phosphoribosyl)-5-formamido-4-imidazolecarboxamide (R04560, EC 2.1.2.3). Catalysed by phosphoribosylaminoimidazolecarboxamide formyltransferase / IMP cyclohydrolase: purH (CNX65_31915).

## Other genes on the map
  lpdA (CNX65_06690): dihydrolipoyl dehydrogenase [K00382; EC 1.8.1.4]
  gcvP (CNX65_26655): glycine dehydrogenase (aminomethyl-transferring) [K00281; EC 1.4.4.2]
  gcvH (CNX65_26680): glycine cleavage system protein H [K02437]
  lpdA (CNX65_30265): dihydrolipoyl dehydrogenase [K00382; EC 1.8.1.4]
  gcvH (CNX65_30755): glycine cleavage system protein H [K02437]

## Compounds on the reference map, across all species
ATP; S-Adenosyl-L-methionine; S-Adenosyl-L-homocysteine; Glycine; L-Serine; L-Methionine; L-Cysteine; Tetrahydrofolate; Choline; 5,10-Methylenetetrahydrofolate; L-Homocysteine; Adenosine; Sarcosine; 10-Formyltetrahydrofolate; dTMP; dUMP; Dihydrofolate; 5-Methyltetrahydrofolate; 5,10-Methenyltetrahydrofolate; Folate; Betaine aldehyde; 5-Formiminotetrahydrofolate; Betaine; N,N-Dimethylglycine; L-Cystathionine; Folinic acid

## Modules complete in this genome
  Methionine degradation (M00035)
  Cysteine biosynthesis, homocysteine + serine => cysteine (M00338)
  Glycine cleavage system (M00621)

## Related pathways
  Glycine, serine and threonine metabolism; Cysteine and methionine metabolism; Folate biosynthesis
